Organism: Phlebiopsis gigantea 11061_1 CR5-6. Proteins placed by automatic annotation (unreviewed entries).

Sub-pathway: D-ribose 5-phosphate from D-ribulose 5-phosphate (non-oxidative stage)
Step 1 of 1: ribose-5-phosphate isomerase (EC 5.3.1.6). Genes: PHLGIDRAFT_110604 (A0A0C3S5N8)
  aldehydo-D-ribose 5-phosphate = D-ribulose 5-phosphate [RHEA:14657]

Sub-pathway: D-glyceraldehyde 3-phosphate and beta-D-fructose 6-phosphate from D-ribose 5-phosphate and D-xylulose 5-phosphate (non-oxidative stage)
Step 2 of 3: transaldolase (EC 2.2.1.2). Genes: PHLGIDRAFT_102992 (A0A0C3SAP1)
  D-sedoheptulose 7-phosphate + D-glyceraldehyde 3-phosphate = D-erythrose 4-phosphate + beta-D-fructose 6-phosphate [RHEA:17053]

Sub-pathway: D-ribulose 5-phosphate from D-glucose 6-phosphate (oxidative stage)
Step 1 of 3: glucose-6-phosphate dehydrogenase (NADP(+)) (EC 1.1.1.49); glucose-6-phosphate dehydrogenase [NAD(P)(+)] (EC 1.1.1.363). Genes: PHLGIDRAFT_18276 (A0A0C3SEL5)
  D-glucose 6-phosphate + NADP(+) = 6-phospho-D-glucono-1,5-lactone + NADPH + H(+) [RHEA:15841]
Step 2 of 3: 6-phosphogluconolactonase (EC 3.1.1.31). Genes: PHLGIDRAFT_63885 (A0A0C3SF58)
  6-phospho-D-glucono-1,5-lactone + H2O = 6-phospho-D-gluconate + H(+) [RHEA:12556]
Step 3 of 3: phosphogluconate dehydrogenase (NADP(+)-dependent, decarboxylating) (EC 1.1.1.44). Genes: PHLGIDRAFT_27961 (A0A0C3SF57)
  6-phospho-D-gluconate + NADP(+) = D-ribulose 5-phosphate + CO2 + NADPH [RHEA:10116]

Sub-pathway: D-xylulose 5-phosphate from D-ribulose 5-phosphate (non-oxidative stage)
Step 1 of 1: ribulose-phosphate 3-epimerase (EC 5.1.3.1). Genes: PHLGIDRAFT_20963 (A0A0C3PWS9)
  D-ribulose 5-phosphate = D-xylulose 5-phosphate [RHEA:13677]

Not placed at a step:
Other members. Genes: PHLGIDRAFT_512324 (A0A0C3NQL2)

Pathway: pentose phosphate pathway (carbohydrate degradation) in Phlebiopsis gigantea 11061_1 CR5-6.
